S-adenosyl-L-methionine cycle

Organism: Sorghum bicolor
Source: SorghumCyc 1.0.1 (computationally predicted pathway/genome database)

Steps:
1. ATP + L-methionine + H2O => phosphate + diphosphate + S-adenosyl-L-methionine (EC 2.5.1.6; S-ADENMETSYN-RXN)
   enzyme: S-adenosylmethionine synthetase 1, putative, encoded by Sb03g011930.1 (SB03G011930.1), Sb03g013170.1 (SB03G013170.1), Sb03g013170.2 (SB03G013170.2), Sb09g002840.1 (SB09G002840.1)
   enzyme: acyl-peptide hydrolase-like, putative, expressed, encoded by Sb10g007270.1 (SB10G007270.1), Sb10g007280.1 (SB10G007280.1), Sb10g007280.2 (SB10G007280.2)
   follows step 4
2. S-adenosyl-L-methionine + a methyl acceptor => S-adenosyl-L-homocysteine + a methylated methyl acceptor (EC 2.1.1.-; RXN-7605)
   no enzyme is linked to this step in the database
3. S-adenosyl-L-homocysteine + H2O => L-homocysteine + adenosine (EC 3.3.1.1; ADENOSYLHOMOCYSTEINASE-RXN)
   enzyme: zinc finger, C3HC4 type family protein, expressed, encoded by Sb10g028660.1 (SB10G028660.1), Sb01g032700.1 (SB01G032700.1)
   enzyme: adenosylhomocysteinase, putative, expressed, encoded by Sb05g014470.1 (SB05G014470.1), Sb05g014470.2 (SB05G014470.2)
4. 5-methyltetrahydropteroyltri-L-glutamate + L-homocysteine => tetrahydropteroyltri-L-glutamate + L-methionine (EC 2.1.1.14; HOMOCYSMET-RXN)
   enzyme: 5-methyltetrahydropteroyltriglutamate--homocysteine methyltransferase, putative, expressed, encoded by Sb01g012960.1 (SB01G012960.1), Sb01g012960.2 (SB01G012960.2), Sb01g012960.3 (SB01G012960.3), Sb08g022210.1 (SB08G022210.1), Sb08g022210.2 (SB08G022210.2)

Genes (16): Sb03g011930.1, Sb03g013170.1, Sb03g013170.2, Sb10g007270.1, Sb10g007280.1, Sb10g007280.2, Sb09g002840.1, Sb10g028660.1, Sb01g032700.1, Sb05g014470.1, Sb05g014470.2, Sb01g012960.1, Sb01g012960.2, Sb01g012960.3, Sb08g022210.1, Sb08g022210.2

Identifier: PWY-5041
Synonyms: activated methyl cycle; SAM cycle
Pathway class: Methionine Biosynthesis
Expected taxonomic range: Eukaryota; Bacteria; Archaea
Evidence: computational
